# Phenylalanine, tyrosine and tryptophan biosynthesis - Pleurocapsa sp. PCC 7327
KEGG pathway plp00400
Organism: Pleurocapsa sp. PCC 7327 (Prokaryotes > Bacteria > Cyanobacteriota > Pleurocapsa)
Derived from the reference map by orthology, which does not show that the pathway is active here.
Class: Metabolism > Amino acid metabolism

[Tryptophan biosynthesis, chorismate => tryptophan (module M00023, complete in this genome)]
1) Chorismate => Anthranilate. Chorismate + Ammonia <=> Anthranilate + Pyruvate + H2O (R00985, EC 4.1.3.27). Catalysed by anthranilate synthase component I: Ple7327_4330; anthranilate synthase component II: Ple7327_1494. Alternatively: Chorismate + L-Glutamine <=> Anthranilate + Pyruvate + L-Glutamate (R00986, EC 4.1.3.27). Catalysed by anthranilate synthase component I: Ple7327_4330; anthranilate synthase component II: Ple7327_1494.
2) Anthranilate <=> N-(5-Phospho-D-ribosyl)anthranilate. N-(5-Phospho-D-ribosyl)anthranilate + Diphosphate <=> Anthranilate + 5-Phospho-alpha-D-ribose 1-diphosphate (R01073, EC 2.4.2.18). Catalysed by anthranilate phosphoribosyltransferase: Ple7327_3834.
3) N-(5-Phospho-D-ribosyl)anthranilate <=> 1-(2-Carboxyphenylamino)-1-deoxy-D-ribulose 5-phosphate (R03509, EC 5.3.1.24). Catalysed by phosphoribosylanthranilate isomerase: Ple7327_1624.
4) 1-(2-Carboxyphenylamino)-1-deoxy-D-ribulose 5-phosphate <=> Indoleglycerol phosphate. 1-(2-Carboxyphenylamino)-1-deoxy-D-ribulose 5-phosphate <=> Indoleglycerol phosphate + CO2 + H2O (R03508, EC 4.1.1.48). Catalysed by indole-3-glycerol phosphate synthase: Ple7327_3646.
5) Indoleglycerol phosphate <=> L-Tryptophan. L-Serine + Indoleglycerol phosphate <=> L-Tryptophan + D-Glyceraldehyde 3-phosphate + H2O (R02722, EC 4.2.1.20). Catalysed by tryptophan synthase alpha chain: Ple7327_3357; tryptophan synthase beta chain: Ple7327_0827.

[Shikimate pathway, phosphoenolpyruvate + erythrose-4P => chorismate (module M00022, partly present)]
1) Phosphoenolpyruvate + D-Erythrose 4-phosphate => 2-Dehydro-3-deoxy-D-arabino-heptonate 7-phosphate. Phosphoenolpyruvate + D-Erythrose 4-phosphate + H2O <=> 2-Dehydro-3-deoxy-D-arabino-heptonate 7-phosphate + Orthophosphate (R01826, EC 2.5.1.54). Catalysed by 3-deoxy-7-phosphoheptulonate synthase: Ple7327_2803; 3-deoxy-7-phosphoheptulonate synthase: Ple7327_1563, Ple7327_2203.
2) 2-Dehydro-3-deoxy-D-arabino-heptonate 7-phosphate => 3-Dehydroquinate. 2-Dehydro-3-deoxy-D-arabino-heptonate 7-phosphate <=> 3-Dehydroquinate + Orthophosphate (R03083, EC 4.2.3.4). Catalysed by 3-dehydroquinate synthase: Ple7327_0083.
3) 3-Dehydroquinate <=> 3-Dehydroshikimate. 3-Dehydroquinate <=> 3-Dehydroshikimate + H2O (R03084, EC 4.2.1.10). Catalysed by 3-dehydroquinate dehydratase II: Ple7327_2609.
4) 3-Dehydroshikimate <=> Shikimate. Reaction R02413. No gene is listed for this step.
5) Shikimate => Shikimate 3-phosphate. ATP + Shikimate <=> ADP + Shikimate 3-phosphate (R02412, EC 2.7.1.71). Catalysed by shikimate kinase: Ple7327_1447.
6) Shikimate 3-phosphate <=> 5-O-(1-Carboxyvinyl)-3-phosphoshikimate. Phosphoenolpyruvate + Shikimate 3-phosphate <=> Orthophosphate + 5-O-(1-Carboxyvinyl)-3-phosphoshikimate (R03460, EC 2.5.1.19). Catalysed by 3-phosphoshikimate 1-carboxyvinyltransferase: Ple7327_0787.
7) 5-O-(1-Carboxyvinyl)-3-phosphoshikimate => Chorismate. 5-O-(1-Carboxyvinyl)-3-phosphoshikimate <=> Chorismate + Orthophosphate (R01714, EC 4.2.3.5). Catalysed by chorismate synthase: Ple7327_3054.

[Phenylalanine biosynthesis, chorismate => phenylpyruvate => phenylalanine (module M00024, partly present)]
1) Chorismate <=> Prephenate (R01715, EC 5.4.99.5). Catalysed by chorismate mutase: Ple7327_1268.
2) Prephenate => Phenylpyruvate. Prephenate <=> Phenylpyruvate + H2O + CO2 (R01373, EC 4.2.1.51). Catalysed by prephenate dehydratase: Ple7327_4598.
3) Phenylpyruvate <=> L-Phenylalanine. L-Phenylalanine + 2-Oxoglutarate <=> Phenylpyruvate + L-Glutamate (R00694, EC 2.6.1.1, 2.6.1.9). Catalysed by aspartate aminotransferase: Ple7327_3844, Ple7327_0425; histidinol-phosphate aminotransferase: Ple7327_4575.

[Further reactions]
  3-(4-Hydroxyphenyl)pyruvate <=> L-Tyrosine. L-Tyrosine + 2-Oxoglutarate <=> 3-(4-Hydroxyphenyl)pyruvate + L-Glutamate (R00734, EC 2.6.1.1, 2.6.1.9). Catalysed by aspartate aminotransferase: Ple7327_3844, Ple7327_0425; histidinol-phosphate aminotransferase: Ple7327_4575.
  L-Arogenate => L-Tyrosine. L-Arogenate + NADP+ <=> L-Tyrosine + CO2 + NADPH + H+ (R00733, EC 1.3.1.78). Catalysed by arogenate dehydrogenase (NADP+): Ple7327_0729.
  L-Arogenate => L-Phenylalanine. L-Arogenate <=> L-Phenylalanine + H2O + CO2 (R00691, EC 4.2.1.51). Catalysed by prephenate dehydratase: Ple7327_4598.
  Indoleglycerol phosphate <=> Indole. Indoleglycerol phosphate <=> Indole + D-Glyceraldehyde 3-phosphate (R02340, EC 4.2.1.20). Catalysed by tryptophan synthase alpha chain: Ple7327_3357; tryptophan synthase beta chain: Ple7327_0827.
  Indole => L-Tryptophan. L-Serine + Indole <=> L-Tryptophan + H2O (R00674, EC 4.2.1.20). Catalysed by tryptophan synthase alpha chain: Ple7327_3357; tryptophan synthase beta chain: Ple7327_0827.
  Phenylpyruvate => 2-Benzylmalic acid. Phenylpyruvate + Acetyl-CoA + H2O <=> 2-Benzylmalic acid + CoA (R10500, EC 2.3.3.-). Catalysed by benzylmalate synthase: Ple7327_1352.
  2-Benzylmalic acid <=> 3-Benzylmalic acid (R10501, EC 4.2.1.-). Catalysed by 3-benzylmalate isomerase: Ple7327_2513.
  3-Benzylmalic acid => 2-Oxo-4-phenylbutyric acid. 3-Benzylmalic acid + NAD+ <=> 2-Oxo-4-phenylbutyric acid + CO2 + NADH + H+ (R10502, EC 1.1.1.-). Catalysed by 3-benzylmalate dehydrogenase: Ple7327_2512.

[Modules complete in this genome]
  Tryptophan biosynthesis, chorismate => tryptophan (M00023)
